beta-Alanine metabolism - Microbacterium sufflavum
KEGG pathway msuf00410
Organism: Microbacterium sufflavum (Prokaryotes > Bacteria > Actinomycetota > Microbacterium)
Projected from a reference pathway through KEGG orthologs, so not all of it need apply to this organism.
Only part of this genome's gene assignments is listed here.
Class: Metabolism > Metabolism of other amino acids

## Reactions
- Propenoyl-CoA <=> 3-Hydroxypropionyl-CoA. 3-Hydroxypropionyl-CoA <=> Propenoyl-CoA + H2O (R03045, EC 4.2.1.17). Catalysed by enoyl-CoA hydratase: KV394_02900.
- beta-Alanine <=> 3-Oxopropanoate. beta-Alanine + 2-Oxoglutarate <=> 3-Oxopropanoate + L-Glutamate (R00908, EC 2.6.1.19). Catalysed by 4-aminobutyrate aminotransferase / (S)-3-amino-2-methylpropionate transaminase / 5-aminovalerate transaminase: gabT (KV394_00910), gabT (KV394_01815).
- 3-Aminopropanal => beta-Alanine. 3-Aminopropanal + NAD+ + H2O <=> beta-Alanine + NADH + H+ (R00904, EC 1.2.1.3). Catalysed by aldehyde dehydrogenase (NAD+): KV394_15375.
- 4-Aminobutyraldehyde => 4-Aminobutanoate. 4-Aminobutyraldehyde + NAD+ + H2O <=> 4-Aminobutanoate + NADH + H+ (R02549, EC 1.2.1.3). Catalysed by aldehyde dehydrogenase (NAD+): KV394_15375.
